Phospholipid biosynthesis in Aquitalea magnusonii H3

Genome GCF_002217795.2 (Betaproteobacteria); 7 of 8 orthologous groups present.

- PlsC, 1-acyl-sn-glycerol-3-phosphate acyltransferase (COG0204; EC 2.3.1.51): DLM_RS11410 (WP_089086252.1, 191 aa), DLM_RS11675 (WP_089086202.1, 217 aa), DLM_RS15120 (WP_089085660.1, 256 aa), DLM_RS17200 (WP_231959883.1, 292 aa)
- CdsA, CDP-diglyceride synthetase (COG0575; EC 2.7.7.41): DLM_RS09970 (WP_089083218.1, 268 aa)
- Cls, Phosphatidylserine/phosphatidylglycerophosphate/cardiolipin synthase (COG1502; EC 2.7.8.8): DLM_RS06600 (WP_089083751.1, 618 aa), DLM_RS08790 (WP_197715541.1, 155 aa), DLM_RS13795 (WP_197715412.1, 482 aa), DLM_RS16080 (WP_089085747.1, 446 aa), DLM_RS17060 (WP_089085108.1, 505 aa), DLM_RS18305 (WP_231960277.1, 149 aa)
- Psd, Phosphatidylserine decarboxylase (COG0688; EC 4.1.1.65): DLM_RS07240 (WP_089084827.1, 282 aa)
- PgsA, Phosphatidylglycerophosphate synthase (COG0558; EC 2.7.8.5): DLM_RS02335 (WP_089084969.1, 193 aa), DLM_RS11665 (WP_089086204.1, 202 aa)
- PgpA, Phosphatidylglycerophosphatase A (COG1267; EC 3.1.3.27): DLM_RS10105 (WP_089083195.1, 171 aa)
- PgpB, Membrane-associated phospholipid phosphatase (COG0671; EC 3.1.3.27): DLM_RS04145 (WP_089083113.1, 200 aa)
Not found in this genome: PlsB (COG2937)
